# A6HHD5
Organism: Rattus norvegicus (translated from human by orthology)
Modification: phosphorylation
Evidence: text mining, prediction, high-throughput screens or automatic expansion of pathway diagrams; not curated as such by hand; the effect may be indirect

Proteins and sites reported downstream:
Pxn: Tyr118 [Sparser; PMID 22617682]
XP+006230684: Ser405 [Sparser; PMID 26490115]; Tyr421 [REACH, RLIMS-P; PMID 27363897]